Ligand: EPHA4
Organism: Ovis aries

Receptors in cell-cell communication lists:
1. EFNA1: listed by ConnectomeDB2025; inferred from the human pair; PMID 22568954
2. EFNA2: listed by ConnectomeDB2025; inferred from the human pair; PMID 22568954
3. EFNA3: listed by ConnectomeDB2025; inferred from the human pair; PMID 22568954
4. EFNA5: listed by ConnectomeDB2025; inferred from the human pair; PMID 22568954, 23959867
5. EFNB1: listed by ConnectomeDB2025; inferred from the human pair; PMID 22568954
6. EFNB2: listed by ConnectomeDB2025; inferred from the human pair; PMID 22568954
7. EFNB3: listed by ConnectomeDB2025; inferred from the human pair; PMID 22568954
8. ENSOARG00020007956: listed by ConnectomeDB2025; inferred from the human pair; PMID 22568954